Organism: Oryza rufipogon
Source: PlantRegMap (part 3 of 7)
Method: promoter scan with the factor's binding motif, no further support

Genes with the motif in their promoter, continued:
ORUFI02G34100, ORUFI02G34130, ORUFI02G34140, ORUFI02G34150, ORUFI02G34160, ORUFI02G34170, ORUFI02G34180, ORUFI02G34190, ORUFI02G34210, ORUFI02G34250, ORUFI02G34320, ORUFI02G34350, ORUFI02G34380, ORUFI02G34400, ORUFI02G34410, ORUFI02G34500, ORUFI02G34540, ORUFI02G34560, ORUFI02G34640, ORUFI02G34650, ORUFI02G34720, ORUFI02G34730, ORUFI02G34740, ORUFI02G34750, ORUFI02G34870,
ORUFI02G34890, ORUFI02G34900, ORUFI02G34980, ORUFI02G34990, ORUFI02G35050, ORUFI02G35080, ORUFI02G35090, ORUFI02G35100, ORUFI02G35150, ORUFI02G35190, ORUFI02G35290, ORUFI02G35350, ORUFI02G35430, ORUFI02G35470, ORUFI02G35570, ORUFI02G35660, ORUFI02G35690, ORUFI02G35700, ORUFI02G35760, ORUFI02G35790, ORUFI02G35820, ORUFI02G35830, ORUFI02G35870, ORUFI02G35890, ORUFI02G35920,
ORUFI02G35950, ORUFI02G36030, ORUFI02G36040, ORUFI02G36090, ORUFI02G36110, ORUFI02G36120, ORUFI02G36130, ORUFI02G36140, ORUFI02G36160, ORUFI02G36170, ORUFI02G36190, ORUFI02G36200, ORUFI02G36220, ORUFI02G36240, ORUFI02G36280, ORUFI02G36300, ORUFI02G36330, ORUFI02G36390, ORUFI02G36450, ORUFI02G36460, ORUFI02G36530, ORUFI02G36550, ORUFI02G36570, ORUFI02G36580, ORUFI02G36600,
ORUFI02G36620, ORUFI02G36640, ORUFI02G36660, ORUFI02G36670, ORUFI02G36680, ORUFI02G36750, ORUFI02G36770, ORUFI02G36810, ORUFI02G36820, ORUFI02G36850, ORUFI02G36870, ORUFI02G36880, ORUFI02G36910, ORUFI02G36960, ORUFI02G36980, ORUFI02G36990, ORUFI02G37020, ORUFI02G37030, ORUFI02G37040, ORUFI02G37070, ORUFI02G37100, ORUFI02G37110, ORUFI02G37140, ORUFI02G37150, ORUFI02G37170,
ORUFI02G37180, ORUFI02G37200, ORUFI02G37230, ORUFI02G37260, ORUFI02G37270, ORUFI02G37310, ORUFI02G37370, ORUFI02G37390, ORUFI02G37400, ORUFI02G37470, ORUFI02G37540, ORUFI02G37550, ORUFI02G37570, ORUFI02G37580, ORUFI02G37600, ORUFI02G37610, ORUFI02G37660, ORUFI02G37680, ORUFI02G37690, ORUFI02G37700, ORUFI02G37750, ORUFI02G37770, ORUFI02G37780, ORUFI02G37820, ORUFI02G37830,
ORUFI02G37840, ORUFI02G37870, ORUFI02G37890, ORUFI02G37940, ORUFI02G37950, ORUFI02G37970, ORUFI02G37980, ORUFI02G38020, ORUFI02G38070, ORUFI02G38080, ORUFI02G38110, ORUFI02G38120, ORUFI02G38140, ORUFI02G38150, ORUFI02G38160, ORUFI02G38190, ORUFI02G38220, ORUFI02G38230, ORUFI02G38250, ORUFI02G38260, ORUFI02G38280, ORUFI02G38310, ORUFI02G38330, ORUFI02G38340, ORUFI02G38350,
ORUFI02G38430, ORUFI02G38470, ORUFI02G38490, ORUFI02G38500, ORUFI02G38520, ORUFI02G38590, ORUFI02G38620, ORUFI02G38680, ORUFI02G38780, ORUFI02G38790, ORUFI02G38860, ORUFI02G38870, ORUFI02G38880, ORUFI02G38890, ORUFI02G38920, ORUFI02G38930, ORUFI02G38960, ORUFI02G38970, ORUFI02G38990, ORUFI02G39000, ORUFI02G39010, ORUFI02G39020, ORUFI02G39030, ORUFI02G39040, ORUFI02G39050,
ORUFI02G39070, ORUFI02G39090, ORUFI02G39110, ORUFI02G39170, ORUFI02G39190, ORUFI02G39200, ORUFI02G39220, ORUFI02G39250, ORUFI02G39260, ORUFI02G39280, ORUFI02G39290, ORUFI02G39320, ORUFI02G39330, ORUFI02G39350, ORUFI02G39380, ORUFI02G39390, ORUFI02G39400, ORUFI02G39430, ORUFI02G39440, ORUFI02G39450, ORUFI02G39480, ORUFI02G39490, ORUFI02G39510, ORUFI02G39570, ORUFI02G39580,
ORUFI02G39590, ORUFI02G39600, ORUFI02G39660, ORUFI02G39710, ORUFI02G39720, ORUFI02G39740, ORUFI02G39750, ORUFI02G39760, ORUFI02G39800, ORUFI02G39830, ORUFI02G39840, ORUFI02G39850, ORUFI02G39860, ORUFI02G39880, ORUFI02G39890, ORUFI02G39920, ORUFI02G39940, ORUFI02G39950, ORUFI02G39960, ORUFI02G39970, ORUFI02G39980, ORUFI02G39990, ORUFI02G40010, ORUFI02G40050, ORUFI02G40060,
ORUFI02G40090, ORUFI02G40110, ORUFI02G40160, ORUFI02G40170, ORUFI02G40190, ORUFI02G40200, ORUFI02G40230, ORUFI02G40280, ORUFI03G00010, ORUFI03G00020, ORUFI03G00030, ORUFI03G00040, ORUFI03G00050, ORUFI03G00060, ORUFI03G00070, ORUFI03G00110, ORUFI03G00130, ORUFI03G00140, ORUFI03G00150, ORUFI03G00170, ORUFI03G00180, ORUFI03G00200, ORUFI03G00220, ORUFI03G00230, ORUFI03G00250,
ORUFI03G00260, ORUFI03G00300, ORUFI03G00320, ORUFI03G00360, ORUFI03G00420, ORUFI03G00470, ORUFI03G00510, ORUFI03G00530, ORUFI03G00550, ORUFI03G00560, ORUFI03G00570, ORUFI03G00600, ORUFI03G00620, ORUFI03G00630, ORUFI03G00680, ORUFI03G00730, ORUFI03G00740, ORUFI03G00750, ORUFI03G00760, ORUFI03G00780, ORUFI03G00790, ORUFI03G00800, ORUFI03G00820, ORUFI03G00840, ORUFI03G00850,
ORUFI03G00910, ORUFI03G00940, ORUFI03G00990, ORUFI03G01000, ORUFI03G01050, ORUFI03G01090, ORUFI03G01100, ORUFI03G01150, ORUFI03G01210, ORUFI03G01290, ORUFI03G01360, ORUFI03G01370, ORUFI03G01420, ORUFI03G01450, ORUFI03G01540, ORUFI03G01560, ORUFI03G01580, ORUFI03G01610, ORUFI03G01630, ORUFI03G01700, ORUFI03G01710, ORUFI03G01740, ORUFI03G01760, ORUFI03G01770, ORUFI03G01780,
ORUFI03G01790, ORUFI03G01800, ORUFI03G01820, ORUFI03G01980, ORUFI03G02010, ORUFI03G02100, ORUFI03G02120, ORUFI03G02130, ORUFI03G02140, ORUFI03G02200, ORUFI03G02300, ORUFI03G02520, ORUFI03G02580, ORUFI03G02590, ORUFI03G02640, ORUFI03G02650, ORUFI03G02660, ORUFI03G02670, ORUFI03G02700, ORUFI03G02730, ORUFI03G02770, ORUFI03G02790, ORUFI03G02810, ORUFI03G02830, ORUFI03G02840,
ORUFI03G02850, ORUFI03G02950, ORUFI03G02960, ORUFI03G03000, ORUFI03G03020, ORUFI03G03030, ORUFI03G03080, ORUFI03G03240, ORUFI03G03290, ORUFI03G03330, ORUFI03G03370, ORUFI03G03430, ORUFI03G03440, ORUFI03G03480, ORUFI03G03510, ORUFI03G03550, ORUFI03G03600, ORUFI03G03620, ORUFI03G03690, ORUFI03G03710, ORUFI03G03730, ORUFI03G03740, ORUFI03G03750, ORUFI03G03780, ORUFI03G03820,
ORUFI03G03830, ORUFI03G03870, ORUFI03G03880, ORUFI03G03900, ORUFI03G03930, ORUFI03G03950, ORUFI03G03980, ORUFI03G04020, ORUFI03G04030, ORUFI03G04040, ORUFI03G04060, ORUFI03G04070, ORUFI03G04090, ORUFI03G04140, ORUFI03G04160, ORUFI03G04170, ORUFI03G04180, ORUFI03G04210, ORUFI03G04230, ORUFI03G04240, ORUFI03G04250, ORUFI03G04260, ORUFI03G04300, ORUFI03G04330, ORUFI03G04360,
ORUFI03G04400, ORUFI03G04480, ORUFI03G04500, ORUFI03G04510, ORUFI03G04600, ORUFI03G04610, ORUFI03G04620, ORUFI03G04630, ORUFI03G04640, ORUFI03G04650, ORUFI03G04660, ORUFI03G04680, ORUFI03G04710, ORUFI03G04720, ORUFI03G04730, ORUFI03G04740, ORUFI03G04770, ORUFI03G04800, ORUFI03G04820, ORUFI03G04850, ORUFI03G04870, ORUFI03G04940, ORUFI03G04990, ORUFI03G05000, ORUFI03G05020,
ORUFI03G05060, ORUFI03G05090, ORUFI03G05110, ORUFI03G05140, ORUFI03G05180, ORUFI03G05230, ORUFI03G05240, ORUFI03G05290, ORUFI03G05300, ORUFI03G05320, ORUFI03G05360, ORUFI03G05370, ORUFI03G05380, ORUFI03G05390, ORUFI03G05400, ORUFI03G05450, ORUFI03G05500, ORUFI03G05630, ORUFI03G05680, ORUFI03G05690, ORUFI03G05700, ORUFI03G05710, ORUFI03G05850, ORUFI03G05890, ORUFI03G05970,
ORUFI03G06000, ORUFI03G06030, ORUFI03G06050, ORUFI03G06060, ORUFI03G06100, ORUFI03G06110, ORUFI03G06120, ORUFI03G06130, ORUFI03G06140, ORUFI03G06160, ORUFI03G06170, ORUFI03G06180, ORUFI03G06190, ORUFI03G06200, ORUFI03G06210, ORUFI03G06260, ORUFI03G06270, ORUFI03G06390, ORUFI03G06400, ORUFI03G06480, ORUFI03G06490, ORUFI03G06500, ORUFI03G06560, ORUFI03G06600, ORUFI03G06660,
ORUFI03G06670, ORUFI03G06700, ORUFI03G06720, ORUFI03G06860, ORUFI03G06870, ORUFI03G06960, ORUFI03G06970, ORUFI03G07010, ORUFI03G07060, ORUFI03G07110, ORUFI03G07170, ORUFI03G07180, ORUFI03G07200, ORUFI03G07210, ORUFI03G07220, ORUFI03G07230, ORUFI03G07240, ORUFI03G07280, ORUFI03G07310, ORUFI03G07330, ORUFI03G07380, ORUFI03G07390, ORUFI03G07400, ORUFI03G07410, ORUFI03G07450,
ORUFI03G07460, ORUFI03G07480, ORUFI03G07530, ORUFI03G07550, ORUFI03G07560, ORUFI03G07570, ORUFI03G07580, ORUFI03G07610, ORUFI03G07620, ORUFI03G07630, ORUFI03G07660, ORUFI03G07680, ORUFI03G07690, ORUFI03G07700, ORUFI03G07720, ORUFI03G07770, ORUFI03G07800, ORUFI03G07850, ORUFI03G07890, ORUFI03G07910, ORUFI03G07920, ORUFI03G07930, ORUFI03G07940, ORUFI03G07950, ORUFI03G08020,
ORUFI03G08080, ORUFI03G08090, ORUFI03G08100, ORUFI03G08120, ORUFI03G08130, ORUFI03G08170, ORUFI03G08200, ORUFI03G08240, ORUFI03G08260, ORUFI03G08290, ORUFI03G08330, ORUFI03G08340, ORUFI03G08350, ORUFI03G08360, ORUFI03G08400, ORUFI03G08410, ORUFI03G08420, ORUFI03G08480, ORUFI03G08560, ORUFI03G08580, ORUFI03G08610, ORUFI03G08670, ORUFI03G08690, ORUFI03G08700, ORUFI03G08730,
ORUFI03G08740, ORUFI03G08800, ORUFI03G08820, ORUFI03G08840, ORUFI03G08910, ORUFI03G08950, ORUFI03G08960, ORUFI03G08980, ORUFI03G08990, ORUFI03G09090, ORUFI03G09140, ORUFI03G09150, ORUFI03G09240, ORUFI03G09270, ORUFI03G09300, ORUFI03G09330, ORUFI03G09350, ORUFI03G09360, ORUFI03G09430, ORUFI03G09470, ORUFI03G09510, ORUFI03G09520, ORUFI03G09550, ORUFI03G09590, ORUFI03G09670,
ORUFI03G09690, ORUFI03G09700, ORUFI03G09780, ORUFI03G09800, ORUFI03G09830, ORUFI03G09860, ORUFI03G09880, ORUFI03G09910, ORUFI03G09920, ORUFI03G10000, ORUFI03G10020, ORUFI03G10050, ORUFI03G10060, ORUFI03G10080, ORUFI03G10110, ORUFI03G10140, ORUFI03G10200, ORUFI03G10210, ORUFI03G10220, ORUFI03G10230, ORUFI03G10240, ORUFI03G10250, ORUFI03G10270, ORUFI03G10280, ORUFI03G10290,
ORUFI03G10300, ORUFI03G10340, ORUFI03G10350, ORUFI03G10370, ORUFI03G10390, ORUFI03G10420, ORUFI03G10450, ORUFI03G10510, ORUFI03G10550, ORUFI03G10570, ORUFI03G10670, ORUFI03G10690, ORUFI03G10710, ORUFI03G10720, ORUFI03G10730, ORUFI03G10760, ORUFI03G10780, ORUFI03G10810, ORUFI03G10860, ORUFI03G10870, ORUFI03G11030, ORUFI03G11060, ORUFI03G11150, ORUFI03G11160, ORUFI03G11250,
ORUFI03G11260, ORUFI03G11290, ORUFI03G11360, ORUFI03G11390, ORUFI03G11400, ORUFI03G11460, ORUFI03G11600, ORUFI03G11610, ORUFI03G11640, ORUFI03G11650, ORUFI03G11660, ORUFI03G11670, ORUFI03G11700, ORUFI03G11740, ORUFI03G11750, ORUFI03G11770, ORUFI03G11790, ORUFI03G11830, ORUFI03G11850, ORUFI03G11890, ORUFI03G11930, ORUFI03G11950, ORUFI03G11970, ORUFI03G12000, ORUFI03G12020,
ORUFI03G12030, ORUFI03G12050, ORUFI03G12080, ORUFI03G12100, ORUFI03G12180, ORUFI03G12220, ORUFI03G12230, ORUFI03G12250, ORUFI03G12280, ORUFI03G12320, ORUFI03G12410, ORUFI03G12440, ORUFI03G12460, ORUFI03G12470, ORUFI03G12480, ORUFI03G12500, ORUFI03G12540, ORUFI03G12590, ORUFI03G12600, ORUFI03G12620, ORUFI03G12640, ORUFI03G12680, ORUFI03G12780, ORUFI03G12790, ORUFI03G12800,
ORUFI03G12810, ORUFI03G12820, ORUFI03G12830, ORUFI03G12840, ORUFI03G12870, ORUFI03G12900, ORUFI03G12930, ORUFI03G12980, ORUFI03G12990, ORUFI03G13010, ORUFI03G13020, ORUFI03G13040, ORUFI03G13060, ORUFI03G13080, ORUFI03G13100, ORUFI03G13160, ORUFI03G13170, ORUFI03G13190, ORUFI03G13210, ORUFI03G13290, ORUFI03G13320, ORUFI03G13340, ORUFI03G13350, ORUFI03G13360, ORUFI03G13400,
ORUFI03G13450, ORUFI03G13460, ORUFI03G13550, ORUFI03G13560, ORUFI03G13630, ORUFI03G13640, ORUFI03G13650, ORUFI03G13670, ORUFI03G13740, ORUFI03G13760, ORUFI03G13770, ORUFI03G13810, ORUFI03G13840, ORUFI03G13850, ORUFI03G13870, ORUFI03G13890, ORUFI03G13910, ORUFI03G13950, ORUFI03G13990, ORUFI03G14020, ORUFI03G14070, ORUFI03G14090, ORUFI03G14100, ORUFI03G14130, ORUFI03G14160,
ORUFI03G14200, ORUFI03G14210, ORUFI03G14230, ORUFI03G14240, ORUFI03G14260, ORUFI03G14270, ORUFI03G14290, ORUFI03G14300, ORUFI03G14320, ORUFI03G14330, ORUFI03G14370, ORUFI03G14390, ORUFI03G14400, ORUFI03G14420, ORUFI03G14460, ORUFI03G14550, ORUFI03G14640, ORUFI03G14650, ORUFI03G14660, ORUFI03G14670, ORUFI03G14700, ORUFI03G14720, ORUFI03G14730, ORUFI03G14770, ORUFI03G14850,
ORUFI03G14870, ORUFI03G14880, ORUFI03G14890, ORUFI03G14930, ORUFI03G14950, ORUFI03G14980, ORUFI03G15020, ORUFI03G15060, ORUFI03G15070, ORUFI03G15080, ORUFI03G15090, ORUFI03G15120, ORUFI03G15130, ORUFI03G15210, ORUFI03G15240, ORUFI03G15250, ORUFI03G15280, ORUFI03G15290, ORUFI03G15310, ORUFI03G15320, ORUFI03G15370, ORUFI03G15400, ORUFI03G15420, ORUFI03G15430, ORUFI03G15440,
ORUFI03G15460, ORUFI03G15470, ORUFI03G15510, ORUFI03G15550, ORUFI03G15590, ORUFI03G15600, ORUFI03G15610, ORUFI03G15620, ORUFI03G15650, ORUFI03G15660, ORUFI03G15670, ORUFI03G15690, ORUFI03G15710, ORUFI03G15720, ORUFI03G15810, ORUFI03G15850, ORUFI03G15900, ORUFI03G15920, ORUFI03G15950, ORUFI03G15980, ORUFI03G16010, ORUFI03G16030, ORUFI03G16050, ORUFI03G16060, ORUFI03G16070,
ORUFI03G16110, ORUFI03G16150, ORUFI03G16160, ORUFI03G16170, ORUFI03G16220, ORUFI03G16230, ORUFI03G16250, ORUFI03G16260, ORUFI03G16270, ORUFI03G16280, ORUFI03G16380, ORUFI03G16390, ORUFI03G16450, ORUFI03G16520, ORUFI03G16530, ORUFI03G16560, ORUFI03G16580, ORUFI03G16600, ORUFI03G16610, ORUFI03G16630, ORUFI03G16650, ORUFI03G16660, ORUFI03G16720, ORUFI03G16750, ORUFI03G16770,
ORUFI03G16820, ORUFI03G16840, ORUFI03G16860, ORUFI03G16880, ORUFI03G16910, ORUFI03G16930, ORUFI03G16980, ORUFI03G16990, ORUFI03G17000, ORUFI03G17010, ORUFI03G17040, ORUFI03G17090, ORUFI03G17100, ORUFI03G17110, ORUFI03G17150, ORUFI03G17190, ORUFI03G17230, ORUFI03G17240, ORUFI03G17270, ORUFI03G17310, ORUFI03G17320, ORUFI03G17330, ORUFI03G17340, ORUFI03G17360, ORUFI03G17380,
ORUFI03G17410, ORUFI03G17430, ORUFI03G17470, ORUFI03G17480, ORUFI03G17490, ORUFI03G17500, ORUFI03G17510, ORUFI03G17540, ORUFI03G17560, ORUFI03G17570, ORUFI03G17580, ORUFI03G17600, ORUFI03G17650, ORUFI03G17660, ORUFI03G17670, ORUFI03G17730, ORUFI03G17760, ORUFI03G17780, ORUFI03G17820, ORUFI03G17830, ORUFI03G17850, ORUFI03G17870, ORUFI03G17880, ORUFI03G17910, ORUFI03G17940,
ORUFI03G17970, ORUFI03G18000, ORUFI03G18010, ORUFI03G18030, ORUFI03G18060, ORUFI03G18090, ORUFI03G18100, ORUFI03G18110, ORUFI03G18140, ORUFI03G18170, ORUFI03G18180, ORUFI03G18210, ORUFI03G18220, ORUFI03G18240, ORUFI03G18250, ORUFI03G18300, ORUFI03G18310, ORUFI03G18360, ORUFI03G18370, ORUFI03G18390, ORUFI03G18410, ORUFI03G18460, ORUFI03G18540, ORUFI03G18550, ORUFI03G18560,
ORUFI03G18580, ORUFI03G18590, ORUFI03G18660, ORUFI03G18670, ORUFI03G18680, ORUFI03G18700, ORUFI03G18730, ORUFI03G18740, ORUFI03G18760, ORUFI03G18780, ORUFI03G18790, ORUFI03G18830, ORUFI03G18900, ORUFI03G18920, ORUFI03G18970, ORUFI03G18980, ORUFI03G19010, ORUFI03G19020, ORUFI03G19030, ORUFI03G19040, ORUFI03G19050, ORUFI03G19060, ORUFI03G19070, ORUFI03G19090, ORUFI03G19100,
ORUFI03G19110, ORUFI03G19130, ORUFI03G19150, ORUFI03G19170, ORUFI03G19190, ORUFI03G19290, ORUFI03G19330, ORUFI03G19360, ORUFI03G19430, ORUFI03G19440, ORUFI03G19510, ORUFI03G19550, ORUFI03G19610, ORUFI03G19620, ORUFI03G19730, ORUFI03G19750, ORUFI03G19770, ORUFI03G19780, ORUFI03G19800, ORUFI03G19810, ORUFI03G19890, ORUFI03G19900, ORUFI03G19910, ORUFI03G19960, ORUFI03G19970,
ORUFI03G19980, ORUFI03G19990, ORUFI03G20020, ORUFI03G20030, ORUFI03G20040, ORUFI03G20050, ORUFI03G20060, ORUFI03G20110, ORUFI03G20140, ORUFI03G20230, ORUFI03G20260, ORUFI03G20290, ORUFI03G20300, ORUFI03G20340, ORUFI03G20410, ORUFI03G20440, ORUFI03G20450, ORUFI03G20460, ORUFI03G20470, ORUFI03G20480, ORUFI03G20520, ORUFI03G20610, ORUFI03G20640, ORUFI03G20650, ORUFI03G20660,
ORUFI03G20690, ORUFI03G20760, ORUFI03G20770, ORUFI03G20780, ORUFI03G20840, ORUFI03G20850, ORUFI03G20940, ORUFI03G20980, ORUFI03G21040, ORUFI03G21080, ORUFI03G21100, ORUFI03G21110, ORUFI03G21130, ORUFI03G21170, ORUFI03G21190, ORUFI03G21200, ORUFI03G21240, ORUFI03G21270, ORUFI03G21280, ORUFI03G21310, ORUFI03G21320, ORUFI03G21360, ORUFI03G21380, ORUFI03G21390, ORUFI03G21400,
ORUFI03G21420, ORUFI03G21460, ORUFI03G21480, ORUFI03G21510, ORUFI03G21600, ORUFI03G21610, ORUFI03G21630, ORUFI03G21650, ORUFI03G21660, ORUFI03G21670, ORUFI03G21730, ORUFI03G21750, ORUFI03G21780, ORUFI03G21800, ORUFI03G21840, ORUFI03G21860, ORUFI03G21870, ORUFI03G21880, ORUFI03G21930, ORUFI03G21950, ORUFI03G21970, ORUFI03G21980, ORUFI03G21990, ORUFI03G22000, ORUFI03G22010,
ORUFI03G22030, ORUFI03G22130, ORUFI03G22140, ORUFI03G22150, ORUFI03G22180, ORUFI03G22210, ORUFI03G22220, ORUFI03G22230, ORUFI03G22270, ORUFI03G22280, ORUFI03G22290, ORUFI03G22320, ORUFI03G22330, ORUFI03G22360, ORUFI03G22440, ORUFI03G22450, ORUFI03G22480, ORUFI03G22510, ORUFI03G22610, ORUFI03G22620, ORUFI03G22630, ORUFI03G22650, ORUFI03G22670, ORUFI03G22680, ORUFI03G22690,
ORUFI03G22710, ORUFI03G22720, ORUFI03G22770, ORUFI03G22810, ORUFI03G22830, ORUFI03G22850, ORUFI03G22860, ORUFI03G22880, ORUFI03G22930, ORUFI03G22940, ORUFI03G22960, ORUFI03G22970, ORUFI03G22980, ORUFI03G23060, ORUFI03G23090, ORUFI03G23110, ORUFI03G23120, ORUFI03G23130, ORUFI03G23200, ORUFI03G23210, ORUFI03G23240, ORUFI03G23280, ORUFI03G23340, ORUFI03G23410, ORUFI03G23420,
ORUFI03G23430, ORUFI03G23460, ORUFI03G23480, ORUFI03G23520, ORUFI03G23550, ORUFI03G23570, ORUFI03G23610, ORUFI03G23640, ORUFI03G23650, ORUFI03G23660, ORUFI03G23670, ORUFI03G23690, ORUFI03G23740, ORUFI03G23780, ORUFI03G23810, ORUFI03G23840, ORUFI03G23890, ORUFI03G23900, ORUFI03G23940, ORUFI03G23950, ORUFI03G23980, ORUFI03G23990, ORUFI03G24060, ORUFI03G24110, ORUFI03G24150,
ORUFI03G24170, ORUFI03G24180, ORUFI03G24200, ORUFI03G24260, ORUFI03G24270, ORUFI03G24330, ORUFI03G24340, ORUFI03G24350, ORUFI03G24390, ORUFI03G24480, ORUFI03G24490, ORUFI03G24560, ORUFI03G24570, ORUFI03G24580, ORUFI03G24600, ORUFI03G24620, ORUFI03G24630, ORUFI03G24640, ORUFI03G24660, ORUFI03G24670, ORUFI03G24710, ORUFI03G24740, ORUFI03G24800, ORUFI03G24810, ORUFI03G24890,
ORUFI03G24900, ORUFI03G24960, ORUFI03G24980, ORUFI03G25060, ORUFI03G25100, ORUFI03G25120, ORUFI03G25170, ORUFI03G25190, ORUFI03G25200, ORUFI03G25210, ORUFI03G25250, ORUFI03G25330, ORUFI03G25360, ORUFI03G25440, ORUFI03G25470, ORUFI03G25590, ORUFI03G25650, ORUFI03G25660, ORUFI03G25670, ORUFI03G25730, ORUFI03G25770, ORUFI03G25810, ORUFI03G25820, ORUFI03G25830, ORUFI03G25840,
ORUFI03G25850, ORUFI03G25860, ORUFI03G25890, ORUFI03G25900, ORUFI03G25910, ORUFI03G25930, ORUFI03G25960, ORUFI03G25980, ORUFI03G26000, ORUFI03G26010, ORUFI03G26030, ORUFI03G26060, ORUFI03G26070, ORUFI03G26090, ORUFI03G26110, ORUFI03G26140, ORUFI03G26280, ORUFI03G26290, ORUFI03G26310, ORUFI03G26350, ORUFI03G26360, ORUFI03G26430, ORUFI03G26460, ORUFI03G26480, ORUFI03G26500,
ORUFI03G26540, ORUFI03G26550, ORUFI03G26560, ORUFI03G26570, ORUFI03G26700, ORUFI03G26710, ORUFI03G26810, ORUFI03G26820, ORUFI03G26840, ORUFI03G26930, ORUFI03G26940, ORUFI03G26970, ORUFI03G26990, ORUFI03G27020, ORUFI03G27050, ORUFI03G27090, ORUFI03G27200, ORUFI03G27230, ORUFI03G27240, ORUFI03G27280, ORUFI03G27300, ORUFI03G27410, ORUFI03G27510, ORUFI03G27520, ORUFI03G27540,
ORUFI03G27550, ORUFI03G27570, ORUFI03G27580, ORUFI03G27600, ORUFI03G27610, ORUFI03G27630, ORUFI03G27640, ORUFI03G27700, ORUFI03G27730, ORUFI03G27750, ORUFI03G27760, ORUFI03G27810, ORUFI03G27820, ORUFI03G27840, ORUFI03G27850, ORUFI03G27860, ORUFI03G27900, ORUFI03G28000, ORUFI03G28010, ORUFI03G28040, ORUFI03G28060, ORUFI03G28140, ORUFI03G28150, ORUFI03G28180, ORUFI03G28190,
ORUFI03G28200, ORUFI03G28230, ORUFI03G28240, ORUFI03G28280, ORUFI03G28310, ORUFI03G28320, ORUFI03G28350, ORUFI03G28370, ORUFI03G28440, ORUFI03G28490, ORUFI03G28500, ORUFI03G28510, ORUFI03G28530, ORUFI03G28570, ORUFI03G28580, ORUFI03G28640, ORUFI03G28650, ORUFI03G28670, ORUFI03G28680, ORUFI03G28690, ORUFI03G28700, ORUFI03G28720, ORUFI03G28730, ORUFI03G28740, ORUFI03G28760,
ORUFI03G28800, ORUFI03G28810, ORUFI03G28840, ORUFI03G28860, ORUFI03G28880, ORUFI03G28890, ORUFI03G28930, ORUFI03G28940, ORUFI03G28990, ORUFI03G29000, ORUFI03G29030, ORUFI03G29040, ORUFI03G29050, ORUFI03G29060, ORUFI03G29080, ORUFI03G29100, ORUFI03G29110, ORUFI03G29120, ORUFI03G29210, ORUFI03G29220, ORUFI03G29230, ORUFI03G29270, ORUFI03G29280, ORUFI03G29320, ORUFI03G29330,
ORUFI03G29340, ORUFI03G29370, ORUFI03G29430, ORUFI03G29450, ORUFI03G29490, ORUFI03G29500, ORUFI03G29520, ORUFI03G29540, ORUFI03G29580, ORUFI03G29600, ORUFI03G29610, ORUFI03G29660, ORUFI03G29670, ORUFI03G29680, ORUFI03G29700, ORUFI03G29740, ORUFI03G29750, ORUFI03G29760, ORUFI03G29780, ORUFI03G29800, ORUFI03G29810, ORUFI03G29820, ORUFI03G29850, ORUFI03G29900, ORUFI03G29930,
ORUFI03G30080, ORUFI03G30090, ORUFI03G30140, ORUFI03G30150, ORUFI03G30160, ORUFI03G30210, ORUFI03G30220, ORUFI03G30240, ORUFI03G30270, ORUFI03G30280, ORUFI03G30300, ORUFI03G30310, ORUFI03G30330, ORUFI03G30390, ORUFI03G30440, ORUFI03G30470, ORUFI03G30520, ORUFI03G30530, ORUFI03G30540, ORUFI03G30550, ORUFI03G30580, ORUFI03G30590, ORUFI03G30600, ORUFI03G30630, ORUFI03G30650,
ORUFI03G30850, ORUFI03G30870, ORUFI03G30880, ORUFI03G30890, ORUFI03G30930, ORUFI03G30990, ORUFI03G31060, ORUFI03G31080, ORUFI03G31110, ORUFI03G31130, ORUFI03G31140, ORUFI03G31180, ORUFI03G31190, ORUFI03G31220, ORUFI03G31250, ORUFI03G31260, ORUFI03G31280, ORUFI03G31310, ORUFI03G31360, ORUFI03G31390, ORUFI03G31400, ORUFI03G31440, ORUFI03G31460, ORUFI03G31540, ORUFI03G31570,
ORUFI03G31600, ORUFI03G31660, ORUFI03G31670, ORUFI03G31680, ORUFI03G31710, ORUFI03G31720, ORUFI03G31730, ORUFI03G31740, ORUFI03G31830, ORUFI03G31850, ORUFI03G31860, ORUFI03G31920, ORUFI03G31930, ORUFI03G31960, ORUFI03G31970, ORUFI03G31980, ORUFI03G31990, ORUFI03G32000, ORUFI03G32060, ORUFI03G32070, ORUFI03G32100, ORUFI03G32130, ORUFI03G32140, ORUFI03G32180, ORUFI03G32210,
ORUFI03G32290, ORUFI03G32320, ORUFI03G32330, ORUFI03G32340, ORUFI03G32400, ORUFI03G32410, ORUFI03G32440, ORUFI03G32500, ORUFI03G32510, ORUFI03G32580, ORUFI03G32590, ORUFI03G32650, ORUFI03G32660, ORUFI03G32690, ORUFI03G32700, ORUFI03G32750, ORUFI03G32780, ORUFI03G32810, ORUFI03G32820, ORUFI03G32850, ORUFI03G32870, ORUFI03G32940, ORUFI03G32950, ORUFI03G32960, ORUFI03G32970,
ORUFI03G33030, ORUFI03G33040, ORUFI03G33060, ORUFI03G33130, ORUFI03G33140, ORUFI03G33150, ORUFI03G33180, ORUFI03G33190, ORUFI03G33210, ORUFI03G33230, ORUFI03G33250, ORUFI03G33280, ORUFI03G33290, ORUFI03G33300, ORUFI03G33310, ORUFI03G33350, ORUFI03G33360, ORUFI03G33370, ORUFI03G33410, ORUFI03G33430, ORUFI03G33490, ORUFI03G33500, ORUFI03G33530, ORUFI03G33590, ORUFI03G33640,
ORUFI03G33650, ORUFI03G33660, ORUFI03G33680, ORUFI03G33690, ORUFI03G33700, ORUFI03G33740, ORUFI03G33750, ORUFI03G33760, ORUFI03G33820, ORUFI03G33860, ORUFI03G33880, ORUFI03G33890, ORUFI03G33910, ORUFI03G33920, ORUFI03G33980, ORUFI03G34000, ORUFI03G34010, ORUFI03G34020, ORUFI03G34030, ORUFI03G34060, ORUFI03G34100, ORUFI03G34150, ORUFI03G34200, ORUFI03G34210, ORUFI03G34240,
ORUFI03G34270, ORUFI03G34320, ORUFI03G34360, ORUFI03G34370, ORUFI03G34380, ORUFI03G34400, ORUFI03G34410, ORUFI03G34420, ORUFI03G34430, ORUFI03G34470, ORUFI03G34490, ORUFI03G34500, ORUFI03G34600, ORUFI03G34650, ORUFI03G34670, ORUFI03G34700, ORUFI03G34710, ORUFI03G34720, ORUFI03G34740, ORUFI03G34780, ORUFI03G34790, ORUFI03G34810, ORUFI03G34850, ORUFI03G34890, ORUFI03G34900,
ORUFI03G34920, ORUFI03G34970, ORUFI03G34980, ORUFI03G35010, ORUFI03G35030, ORUFI03G35050, ORUFI03G35080, ORUFI03G35090, ORUFI03G35100, ORUFI03G35120, ORUFI03G35130, ORUFI03G35150, ORUFI03G35170, ORUFI03G35180, ORUFI03G35210, ORUFI03G35220, ORUFI03G35230, ORUFI03G35280, ORUFI03G35300, ORUFI03G35320, ORUFI03G35380, ORUFI03G35390, ORUFI03G35400, ORUFI03G35430, ORUFI03G35440,
ORUFI03G35460, ORUFI03G35490, ORUFI03G35520, ORUFI03G35570, ORUFI03G35610, ORUFI03G35680, ORUFI03G35760, ORUFI03G35830, ORUFI03G35850, ORUFI03G35880, ORUFI03G35900, ORUFI03G35930, ORUFI03G35940, ORUFI03G35970, ORUFI03G35990, ORUFI03G36010, ORUFI03G36020, ORUFI03G36030, ORUFI03G36040, ORUFI03G36050, ORUFI03G36110, ORUFI03G36120, ORUFI03G36140, ORUFI03G36150, ORUFI03G36160,
ORUFI03G36180, ORUFI03G36210, ORUFI03G36250, ORUFI03G36280, ORUFI03G36290, ORUFI03G36330, ORUFI03G36410, ORUFI03G36440, ORUFI03G36460, ORUFI03G36500, ORUFI03G36530, ORUFI03G36540, ORUFI03G36570, ORUFI03G36600, ORUFI03G36650, ORUFI03G36660, ORUFI03G36690, ORUFI03G36750, ORUFI03G36760, ORUFI03G36810, ORUFI03G36870, ORUFI03G36880, ORUFI03G36890, ORUFI03G36950, ORUFI03G36990,
ORUFI03G37010, ORUFI03G37040, ORUFI03G37050, ORUFI03G37060, ORUFI03G37070, ORUFI03G37170, ORUFI03G37240, ORUFI03G37250, ORUFI03G37290, ORUFI03G37370, ORUFI03G37380, ORUFI03G37510, ORUFI03G37530, ORUFI03G37570, ORUFI03G37620, ORUFI03G37640, ORUFI03G37680, ORUFI03G37690, ORUFI03G37780, ORUFI03G37790, ORUFI03G37800, ORUFI03G37830, ORUFI03G37850, ORUFI03G37860, ORUFI03G37930,
ORUFI03G37980, ORUFI03G37990, ORUFI03G38000, ORUFI03G38010, ORUFI03G38020, ORUFI03G38080, ORUFI03G38090, ORUFI03G38120, ORUFI03G38150, ORUFI03G38190, ORUFI03G38210, ORUFI03G38240, ORUFI03G38260, ORUFI03G38270, ORUFI03G38280, ORUFI03G38300, ORUFI03G38350, ORUFI03G38360, ORUFI03G38370, ORUFI03G38390, ORUFI03G38420, ORUFI03G38530, ORUFI03G38540, ORUFI03G38590, ORUFI03G38600,
ORUFI03G38610, ORUFI03G38630, ORUFI03G38670, ORUFI03G38680, ORUFI03G38750, ORUFI03G38800, ORUFI03G38810, ORUFI03G38870, ORUFI03G38880, ORUFI03G38900, ORUFI03G38940, ORUFI03G38960, ORUFI03G39010, ORUFI03G39070, ORUFI03G39080, ORUFI03G39090, ORUFI03G39130, ORUFI03G39150, ORUFI03G39160, ORUFI03G39170, ORUFI03G39180, ORUFI03G39230, ORUFI03G39270, ORUFI03G39280, ORUFI03G39310,
ORUFI03G39390, ORUFI03G39400, ORUFI03G39410, ORUFI03G39420, ORUFI03G39450, ORUFI03G39490, ORUFI03G39500, ORUFI03G39510, ORUFI03G39540, ORUFI03G39620, ORUFI03G39630, ORUFI03G39640, ORUFI03G39690, ORUFI03G39700, ORUFI03G39710, ORUFI03G39720, ORUFI03G39730, ORUFI03G39920, ORUFI03G39930, ORUFI03G39940, ORUFI03G39960, ORUFI03G39970, ORUFI03G40010, ORUFI03G40070, ORUFI03G40080,
ORUFI03G40090, ORUFI03G40110, ORUFI03G40130, ORUFI03G40140, ORUFI03G40150, ORUFI03G40160, ORUFI03G40170, ORUFI03G40180, ORUFI03G40190, ORUFI03G40240, ORUFI03G40290, ORUFI03G40340, ORUFI03G40360, ORUFI03G40390, ORUFI03G40400, ORUFI03G40410, ORUFI03G40520, ORUFI03G40530, ORUFI03G40560, ORUFI03G40660, ORUFI03G40700, ORUFI03G40790, ORUFI03G40800, ORUFI03G40810, ORUFI03G40870,
ORUFI03G40880, ORUFI03G40900, ORUFI03G40930, ORUFI03G40980, ORUFI03G40990, ORUFI03G41000, ORUFI03G41010, ORUFI03G41020, ORUFI03G41030, ORUFI03G41040, ORUFI03G41060, ORUFI03G41070, ORUFI03G41100, ORUFI03G41110, ORUFI03G41120, ORUFI03G41130, ORUFI03G41140, ORUFI03G41150, ORUFI03G41160, ORUFI03G41250, ORUFI03G41260, ORUFI03G41270, ORUFI03G41280, ORUFI03G41310, ORUFI03G41320,
ORUFI03G41330, ORUFI03G41350, ORUFI03G41370, ORUFI03G41410, ORUFI03G41420, ORUFI03G41440, ORUFI03G41470, ORUFI03G41520, ORUFI03G41540, ORUFI03G41550, ORUFI03G41580, ORUFI03G41590, ORUFI03G41620, ORUFI03G41640, ORUFI03G41650, ORUFI03G41690, ORUFI03G41700, ORUFI03G41710, ORUFI03G41750, ORUFI03G41760, ORUFI03G41800, ORUFI03G41850, ORUFI03G41860, ORUFI03G41870, ORUFI03G41880,
ORUFI03G41900, ORUFI03G41910, ORUFI03G41960, ORUFI03G41980, ORUFI03G42050, ORUFI03G42100, ORUFI03G42120, ORUFI03G42140, ORUFI03G42170, ORUFI03G42180, ORUFI03G42190, ORUFI03G42220, ORUFI03G42240, ORUFI03G42280, ORUFI03G42290, ORUFI03G42310, ORUFI03G42330, ORUFI03G42340, ORUFI03G42350, ORUFI03G42360, ORUFI03G42380, ORUFI03G42440, ORUFI03G42450, ORUFI03G42510, ORUFI03G42520,
ORUFI03G42600, ORUFI03G42610, ORUFI03G42630, ORUFI03G42640, ORUFI03G42650, ORUFI03G42670, ORUFI03G42690, ORUFI03G42700, ORUFI03G42720, ORUFI03G42750, ORUFI03G42780, ORUFI03G42790, ORUFI03G42810, ORUFI03G42950, ORUFI03G42960, ORUFI03G43030, ORUFI03G43040, ORUFI03G43070, ORUFI03G43090, ORUFI03G43150, ORUFI03G43160, ORUFI03G43190, ORUFI03G43210, ORUFI03G43230, ORUFI03G43240,
ORUFI03G43250, ORUFI03G43260, ORUFI03G43270, ORUFI03G43280, ORUFI03G43310, ORUFI03G43330, ORUFI03G43340, ORUFI03G43360, ORUFI03G43370, ORUFI03G43380, ORUFI03G43400, ORUFI03G43410, ORUFI03G43430, ORUFI03G43440, ORUFI03G43450, ORUFI03G43460, ORUFI03G43480, ORUFI03G43490, ORUFI03G43530, ORUFI03G43540, ORUFI03G43560, ORUFI03G43570, ORUFI03G43600, ORUFI03G43620, ORUFI03G43630,
ORUFI03G43650, ORUFI03G43660, ORUFI03G43670, ORUFI03G43690, ORUFI03G43700, ORUFI03G43710, ORUFI04G00020, ORUFI04G00050, ORUFI04G00060, ORUFI04G00070, ORUFI04G00080, ORUFI04G00090, ORUFI04G00100, ORUFI04G00120, ORUFI04G00160, ORUFI04G00220, ORUFI04G00230, ORUFI04G00240, ORUFI04G00260, ORUFI04G00290, ORUFI04G00300, ORUFI04G00320, ORUFI04G00330, ORUFI04G00340, ORUFI04G00360,
ORUFI04G00380, ORUFI04G00410, ORUFI04G00420, ORUFI04G00440, ORUFI04G00590, ORUFI04G00600, ORUFI04G00630, ORUFI04G00670, ORUFI04G00690, ORUFI04G00780, ORUFI04G00810, ORUFI04G00820, ORUFI04G00860, ORUFI04G01000, ORUFI04G01020, ORUFI04G01090, ORUFI04G01100, ORUFI04G01140, ORUFI04G01160, ORUFI04G01210, ORUFI04G01220, ORUFI04G01230, ORUFI04G01280, ORUFI04G01290, ORUFI04G01300,
ORUFI04G01390, ORUFI04G01440, ORUFI04G01460, ORUFI04G01480, ORUFI04G01490, ORUFI04G01560, ORUFI04G01570, ORUFI04G01580, ORUFI04G01590, ORUFI04G01600, ORUFI04G01630, ORUFI04G01660, ORUFI04G01680, ORUFI04G01740, ORUFI04G01780, ORUFI04G01820, ORUFI04G01850, ORUFI04G01890, ORUFI04G01900, ORUFI04G01970, ORUFI04G01990, ORUFI04G02020, ORUFI04G02040, ORUFI04G02090, ORUFI04G02150,
ORUFI04G02190, ORUFI04G02200, ORUFI04G02220, ORUFI04G02310, ORUFI04G02400, ORUFI04G02410, ORUFI04G02430, ORUFI04G02440, ORUFI04G02530, ORUFI04G02670, ORUFI04G02680, ORUFI04G02690, ORUFI04G02710, ORUFI04G02720, ORUFI04G02740, ORUFI04G02770, ORUFI04G02780, ORUFI04G02800, ORUFI04G02810, ORUFI04G02820, ORUFI04G02850, ORUFI04G02860, ORUFI04G02870, ORUFI04G02880, ORUFI04G02930,
ORUFI04G02940, ORUFI04G02970, ORUFI04G02990, ORUFI04G03040, ORUFI04G03050, ORUFI04G03060, ORUFI04G03070, ORUFI04G03080, ORUFI04G03100, ORUFI04G03140, ORUFI04G03170, ORUFI04G03190, ORUFI04G03240, ORUFI04G03250, ORUFI04G03320, ORUFI04G03340, ORUFI04G03380, ORUFI04G03470, ORUFI04G03510, ORUFI04G03520, ORUFI04G03610, ORUFI04G03630, ORUFI04G03680, ORUFI04G03700, ORUFI04G03710,
ORUFI04G03740, ORUFI04G03750, ORUFI04G03770, ORUFI04G03810, ORUFI04G03840, ORUFI04G03850, ORUFI04G03870, ORUFI04G03920, ORUFI04G03930, ORUFI04G03970, ORUFI04G03980, ORUFI04G03990, ORUFI04G04010, ORUFI04G04040, ORUFI04G04050, ORUFI04G04090, ORUFI04G04110, ORUFI04G04140, ORUFI04G04150, ORUFI04G04210, ORUFI04G04230, ORUFI04G04250, ORUFI04G04260, ORUFI04G04290, ORUFI04G04300,
ORUFI04G04310, ORUFI04G04360, ORUFI04G04480, ORUFI04G04530, ORUFI04G04550, ORUFI04G04580, ORUFI04G04590, ORUFI04G04610, ORUFI04G04620, ORUFI04G04670, ORUFI04G04700, ORUFI04G04710, ORUFI04G04720, ORUFI04G04730, ORUFI04G04830, ORUFI04G04840, ORUFI04G04850, ORUFI04G04860, ORUFI04G04870, ORUFI04G04910, ORUFI04G04940, ORUFI04G04970, ORUFI04G05000, ORUFI04G05010, ORUFI04G05020,
ORUFI04G05070, ORUFI04G05100, ORUFI04G05110, ORUFI04G05120, ORUFI04G05140, ORUFI04G05220, ORUFI04G05320, ORUFI04G05330, ORUFI04G05370, ORUFI04G05390, ORUFI04G05480, ORUFI04G05490, ORUFI04G05500, ORUFI04G05530, ORUFI04G05540, ORUFI04G05580, ORUFI04G05600, ORUFI04G05620, ORUFI04G05640, ORUFI04G05660, ORUFI04G05680, ORUFI04G05690, ORUFI04G05720, ORUFI04G05730, ORUFI04G05740,
ORUFI04G05750, ORUFI04G05760, ORUFI04G05770, ORUFI04G05830, ORUFI04G05860, ORUFI04G05890, ORUFI04G05960, ORUFI04G05970, ORUFI04G06010, ORUFI04G06020, ORUFI04G06040, ORUFI04G06060, ORUFI04G06070, ORUFI04G06080, ORUFI04G06170, ORUFI04G06200, ORUFI04G06320, ORUFI04G06340, ORUFI04G06350, ORUFI04G06390, ORUFI04G06430, ORUFI04G06510, ORUFI04G06550, ORUFI04G06610, ORUFI04G06640,
ORUFI04G06680, ORUFI04G06690, ORUFI04G06860, ORUFI04G06870, ORUFI04G06940, ORUFI04G06980, ORUFI04G06990, ORUFI04G07020, ORUFI04G07100, ORUFI04G07130, ORUFI04G07150, ORUFI04G07160, ORUFI04G07170, ORUFI04G07210, ORUFI04G07220, ORUFI04G07270, ORUFI04G07280, ORUFI04G07310, ORUFI04G07340, ORUFI04G07370, ORUFI04G07400, ORUFI04G07460, ORUFI04G07520, ORUFI04G07590, ORUFI04G07610,
ORUFI04G07620, ORUFI04G07630, ORUFI04G07670, ORUFI04G07710, ORUFI04G07730, ORUFI04G07750, ORUFI04G07760, ORUFI04G07770, ORUFI04G07780, ORUFI04G07800, ORUFI04G07810, ORUFI04G07820, ORUFI04G07830, ORUFI04G07840, ORUFI04G07850, ORUFI04G07940, ORUFI04G07950, ORUFI04G07980, ORUFI04G08000, ORUFI04G08020, ORUFI04G08100, ORUFI04G08110, ORUFI04G08120, ORUFI04G08160, ORUFI04G08180

Regulon: ORUFI03G01510 targets
